(R)-mevalonate biosynthesis in Aureobasidium namibiae CBS 147.97

Class: Metabolic intermediate biosynthesis. Proteins placed by automatic annotation (unreviewed entries).

Sub-pathway: (R)-mevalonate from acetyl-CoA
Step 3 of 3: hydroxymethylglutaryl-CoA reductase (NADPH) (EC 1.1.1.34). Genes: M436DRAFT_51247 (A0A074X9W3)
  (R)-mevalonate + 2 NADP(+) + CoA = (3S)-3-hydroxy-3-methylglutaryl-CoA + 2 NADPH + 2 H(+) [RHEA:15989]
